Ubiquinone biosynthesis in Catenulispora acidiphila DSM 44928

Genome GCF_000024025.1 (Actinomycetota); 7 of 9 orthologous groups present.

- UbiA, 4-hydroxybenzoate polyprenyltransferase (COG0382; EC 2.5.1.39): CACI_RS10490 (WP_041540155.1, 271 aa), CACI_RS28050 (WP_015794253.1, 334 aa), CACI_RS39880 (WP_015796620.1, 315 aa)
  an all-trans-polyprenyl diphosphate + 4-hydroxybenzoate = a 4-hydroxy-3-(all-trans-polyprenyl)benzoate + diphosphate
- UbiD, 3-polyprenyl-4-hydroxybenzoate decarboxylase catalytic subunit (COG0043; EC 4.1.1.98): CACI_RS05320 (WP_012785293.1, 495 aa), CACI_RS18175 (WP_223297571.1, 491 aa), CACI_RS18290 (WP_015792310.1, 485 aa), CACI_RS19535 (WP_223297652.1, 106 aa), CACI_RS39885 (WP_015796621.1, 497 aa)
  a 4-hydroxy-3-(all-trans-polyprenyl)benzoate + H(+) = a 2-(all-trans-polyprenyl)phenol + CO2
- UbiX, 3-polyprenyl-4-hydroxybenzoate decarboxylase partner subunit (COG0163; EC 2.5.1.129): CACI_RS18170 (WP_015792287.1, 196 aa), CACI_RS39875 (WP_223297384.1, 212 aa)
  dimethylallyl phosphate + FMNH2 = prenylated FMNH2 + phosphate
- UbiH, 2-polyprenyl-6-methoxyphenol hydroxylase (COG0654; EC 1.14.13.240): CACI_RS00490 (WP_012784346.1, 388 aa), CACI_RS03960 (WP_012785032.1, 371 aa), CACI_RS04595 (WP_012785155.1, 424 aa), CACI_RS05370 (WP_041540072.1, 541 aa), CACI_RS11595 (WP_223297515.1, 484 aa), CACI_RS12850 (WP_012786788.1, 397 aa), CACI_RS16035 (WP_012787424.1, 399 aa), CACI_RS16570 (WP_012787532.1, 567 aa), CACI_RS16635 (WP_012787545.1, 505 aa), CACI_RS17605 (WP_015792177.1, 489 aa), CACI_RS18150 (WP_041540314.1, 475 aa), CACI_RS19295 (WP_015792511.1, 540 aa), CACI_RS21540 (WP_015792948.1, 421 aa), CACI_RS24170 (WP_015793475.1, 407 aa), CACI_RS25650 (WP_015793775.1, 421 aa), CACI_RS26640 (WP_015793972.1, 506 aa), CACI_RS27340 (WP_015794110.1, 791 aa), CACI_RS31095 (WP_015794861.1, 393 aa), CACI_RS31630 (WP_015794967.1, 444 aa), CACI_RS32005 (WP_041542826.1, 534 aa), CACI_RS35885 (WP_015795806.1, 377 aa), CACI_RS36670 (WP_015795977.1, 490 aa), CACI_RS42180 (WP_015797083.1, 384 aa), CACI_RS52465 (WP_015792185.1, 630 aa)
  a 2-(all-trans-polyprenyl)phenol + NADPH + O2 + H(+) = a 3-(all-trans-polyprenyl)benzene-1,2-diol + NADP(+) + H2O
- AarF, Probable protein kinase of UbiI (COG0661): CACI_RS27945 (WP_015794232.1, 646 aa)
- UbiG, 2-polyprenyl-6-hydroxyphenol methylase (COG2227; EC 2.1.1.222): CACI_RS08220 (WP_012785862.1, 263 aa), CACI_RS10085 (WP_012786238.1, 208 aa), CACI_RS17265 (WP_223297558.1, 369 aa), CACI_RS17935 (WP_041541934.1, 264 aa), CACI_RS22665 (WP_015793174.1, 220 aa), CACI_RS27515 (WP_143765418.1, 273 aa), CACI_RS27695 (WP_015794182.1, 249 aa), CACI_RS30670 (WP_015794775.1, 254 aa), CACI_RS38210 (WP_015796279.1, 276 aa), CACI_RS42960 (WP_015797239.1, 217 aa)
  a 3-(all-trans-polyprenyl)benzene-1,2-diol + S-adenosyl-L-methionine = a 2-methoxy-6-(all-trans-polyprenyl)phenol + S-adenosyl-L-homocysteine + H(+)
- COQ4, Ubiquinone biosynthesis protein COQ4 (COG5031; EC 4.1.1.130): CACI_RS46130 (WP_049871726.1, 382 aa)
  a 4-hydroxy-3-methoxy-5-(all-trans-polyprenyl)benzoate + H(+) = a 2-methoxy-6-(all-trans-polyprenyl)phenol + CO2
Not found in this genome: UbiC (COG3161), COQ7 (COG2941)
